Pathway: Stilbenoid, diarylheptanoid and gingerol biosynthesis - Cucurbita pepo subsp. pepo (vegetable marrow)
KEGG pathway cpep00945
Organism: Cucurbita pepo subsp. pepo (vegetable marrow) (Eukaryotes > Plants > Eudicots > Cucumber family)
Projected from a reference pathway through KEGG orthologs, so not all of it need apply to this organism.
Class: Metabolism > Biosynthesis of other secondary metabolites

Reactions:
- Cinnamoyl-CoA => p-Coumaroyl-CoA. Cinnamoyl-CoA + [Reduced NADPH---hemoprotein reductase] + Oxygen <=> p-Coumaroyl-CoA + [Oxidized NADPH---hemoprotein reductase] + H2O (R08815, EC 1.14.14.91). Catalysed by trans-cinnamate 4-monooxygenase: 111795542, 111805108, 111805109, 111787467, 111784863, 111777471.
- p-Coumaroyl-CoA => 4-Coumaroylshikimate. p-Coumaroyl-CoA + Shikimate <=> CoA + 4-Coumaroylshikimate (R02416, EC 2.3.1.133). Catalysed by shikimate O-hydroxycinnamoyltransferase: 111781205, 111781238, 111778307, 111786155, 111783710, 111806647, 111792678, 111794079, 111803298, 111804300.
- 4-Coumaroylshikimate => 5-O-Caffeoylshikimic acid. 4-Coumaroylshikimate + [Reduced NADPH---hemoprotein reductase] + Oxygen <=> 5-O-Caffeoylshikimic acid + [Oxidized NADPH---hemoprotein reductase] + H2O (R06582, EC 1.14.14.96). Catalysed by 5-O-(4-coumaroyl)-D-quinate 3'-monooxygenase: CYP98A3 (111790179).
- 5-O-Caffeoylshikimic acid => Caffeoyl-CoA. 5-O-Caffeoylshikimic acid + CoA <=> Caffeoyl-CoA + Shikimate (R07433, EC 2.3.1.133). Catalysed by shikimate O-hydroxycinnamoyltransferase: 111781205, 111781238, 111778307, 111786155, 111783710, 111806647, 111792678, 111794079, 111803298, 111804300.
- Caffeoyl-CoA => Feruloyl-CoA. S-Adenosyl-L-methionine + Caffeoyl-CoA <=> S-Adenosyl-L-homocysteine + Feruloyl-CoA (R01942, EC 2.1.1.104). Catalysed by caffeoyl-CoA O-methyltransferase: 111811296, CCOAOMT1 (111792776), 111801778, 111801779.
- p-Coumaroyl-CoA => p-Coumaroyl quinic acid. p-Coumaroyl-CoA + Quinate <=> CoA + p-Coumaroyl quinic acid (R07432, EC 2.3.1.133). Catalysed by shikimate O-hydroxycinnamoyltransferase: 111781205, 111781238, 111778307, 111786155, 111783710, 111806647, 111792678, 111794079, 111803298, 111804300.
- p-Coumaroyl quinic acid => Chlorogenate. p-Coumaroyl quinic acid + [Reduced NADPH---hemoprotein reductase] + Oxygen <=> Chlorogenate + [Oxidized NADPH---hemoprotein reductase] + H2O (R04342, EC 1.14.14.96). Catalysed by 5-O-(4-coumaroyl)-D-quinate 3'-monooxygenase: CYP98A3.
- Chlorogenate => Caffeoyl-CoA. Caffeoyl-CoA + Quinate <=> CoA + Chlorogenate (R01945, EC 2.3.1.133). Catalysed by shikimate O-hydroxycinnamoyltransferase: 111781205, 111781238, 111778307, 111786155, 111783710, 111806647, 111792678, 111794079, 111803298, 111804300.
